Organism: Homo sapiens
Evidence: text mining, prediction, high-throughput screens or automatic expansion of pathway diagrams; not curated as such by hand

Text-mined or predicted regulation:
- Transcription factors without a cited paper, each regulates transcription of [this gene product]: CEBPA [PAZAR, ReMap, DoRothEA confidence B]; CTCF, EGR1, ESR1, ETS1, FOS, FOXA1, FOXP1, GATA2, GATA3, HNF4A, SOX2, STAT1, TFAP2C, TP53 [PAZAR, DoRothEA confidence D]; HHEX, ONECUT1 [ReMap, DoRothEA confidence D]

Target: SLC38A4
Identifier: Q969I6
Protein name: Sodium-coupled neutral amino acid transporter 4